Oxidative phosphorylation in Ureibacillus massiliensis 4400831 = CIP 108448 = CCUG 49529

Class: Energy metabolism. Proteins placed by automatic annotation (unreviewed entries).

Member: cytochrome-c oxidase (EC 7.1.1.9). Genes: CD30_16705 (A0A0A3J185)
  4 Fe(II)-[cytochrome c] + O2 + 8 H(+)(in) = 4 Fe(III)-[cytochrome c] + 2 H2O + 4 H(+)(out) [RHEA:11436]
  2 a quinol + O2 = 2 a quinone + 2 H2O [RHEA:55376]
